Fatty acids biosynthesis in Infirmifilum uzonense 1807-2

Genome GCF_000993805.1 (Crenarchaeota); 3 of 15 orthologous groups present.

- AccB, Biotin carboxyl carrier protein (COG0511): MA03_RS00660 (WP_191118608.1, 118 aa)
- FabG, 3-oxoacyl-[acyl-carrier-protein] reductase (COG1028; EC 1.1.1.100): MA03_RS01880 (WP_052883648.1, 264 aa), MA03_RS07775 (WP_052884703.1, 301 aa)
- PaaJ, Acetyl-CoA acetyltransferase (COG0183; EC 2.3.1.9): MA03_RS05710 (WP_052884345.1, 388 aa)
Not found in this genome: AccA (COG0825), AccC (COG0439), AccD (COG0777), FabD (COG0331), FabH (COG0332), FabA (COG0764), FabI (COG0623), FabB (COG0304), FadB (COG1250), CaiD (COG1024), CaiA (COG1960), AcpP (COG0236)
